Organism: Physcomitrium patens
Source: MapMan bin assignment (MapMan store resource 542)

Base subcomplex (24):
pp3c10_2600v3.1, pp3c12_8530v3.1, pp3c14_12590v3.1, pp3c14_8440v3.1, pp3c16_23220v3.1, pp3c18_12670v3.1, pp3c19_20260v3.1, pp3c19_3770v3.1, pp3c1_21950v3.1, pp3c1_38560v3.1, pp3c20_1430v3.1, pp3c20_16700v3.1, pp3c21_370v3.1, pp3c22_7710v3.1, pp3c23_18300v3.1, pp3c24_17290v3.1, pp3c24_19120v3.1, pp3c25_4190v3.1, pp3c2_1850v3.1, pp3c3_23650v3.1, pp3c4_15180v3.1, pp3c5_21920v3.1, pp3c6_20680v3.1, pp3c8_15860v3.1

Lid subcomplex (18):
pp3c17_21360v3.1 pp3c15_23390v3.1 pp3c9_24880v3.1 pp3c2_4780v3.1 pp3c16_16110v3.1 pp3c1_21660v3.1 pp3c12_16900v3.1 pp3c12_14600v3.1 pp3c17_19240v3.1 pp3c3_1240v3.1 pp3c10_7470v3.1 pp3c4_27440v3.1 pp3c4_8970v3.1 pp3c14_17630v3.1 pp3c1_37278v3.1 pp3c10_9730v3.1 pp3c10_18300v3.1 pp3c1_37270v3.1

Assembly (3):
pp3c16_13530v3.1, pp3c6_21850v3.1, pp3c8_2960v3.1

MapMan bin: Protein homeostasis > ubiquitin-proteasome system > 26S proteasome > 19S regulatory particle
Identifier: 19.2.5.2
Parent bin: Protein homeostasis > ubiquitin-proteasome system > 26S proteasome
Child terms with annotated genes: Protein homeostasis > ubiquitin-proteasome system > 26S proteasome > 19S regulatory particle > base subcomplex (24); Protein homeostasis > ubiquitin-proteasome system > 26S proteasome > 19S regulatory particle > lid subcomplex (18); Protein homeostasis > ubiquitin-proteasome system > 26S proteasome > 19S regulatory particle > assembly (3)
